Glycolysis / Gluconeogenesis in Spirochaeta africana DSM 8902
Subsystem of EMBL GEMs Spirochaeta africana DSM 8902, a genome-scale metabolic model of Spirochaeta africana DSM 8902. It holds 24 reactions and 27 genes.
The model file names no subsystems; reactions are grouped by the subsystem or pathway that their identifiers have in BiGG, VMH, KEGG or MetaCyc, so a group may be only a fragment of its pathway.

1. Alcohol dehydrogenase (ethanol, NADP) (ALCD2y), EC 1.1.1.1, 1.1.1.184, 1.1.1.2
   Ethanol + NADP+ ⇌ Acetaldehyde + H+ + NADPH  (cytosol)
   Genes: WP_014455820.1

2. Enolase (ENO), EC 4.2.1.11
   D-Glycerate 2-phosphate ⇌ H2O + Phosphoenolpyruvate  (cytosol)
   Genes: WP_014454767.1

3. Pyruvate kinase (PYK), EC 2.7.1.40
   ADP + H+ + Phosphoenolpyruvate → ATP + Pyruvate  (cytosol)
   Genes: WP_041398033.1

4. L-lactate dehydrogenase (LDH_L), EC 1.1.1.27
   L-Lactate + NAD+ ⇌ H+ + NADH + Pyruvate  (cytosol)
   Genes: WP_014456307.1

5. Pyruvate-ferredoxin oxidoreductase (POR_syn), EC 1.2.7.1, 1.2.7.11
   CoA + Pyruvate + 2 Oxidized ferredoxin → Acetyl-CoA + CO2 + H+ + 2 Reduced ferredoxin  (cytosol)
   Genes: WP_014454638.1

6. Glucose-1-phosphatase (G1PPpp), EC 3.1.3.10
   D-Glucose 1-phosphate + H2O → D-Glucose + Phosphate  (periplasm)
   Genes: WP_014454878.1

7. Glucose 6 phosphate isomerase (G6PI3), EC 5.3.1.9
   Beta D glucose 6 phosphate ⇌ D-Fructose 6-phosphate  (cytosol)
   Genes: WP_014454297.1

8. Phosphofructokinase (PFK), EC 2.7.1.11
   ATP + D-Fructose 6-phosphate → ADP + D-Fructose 1,6-bisphosphate + H+  (cytosol)
   Genes: WP_014454582.1 or WP_014455241.1

9. Fructose-bisphosphate aldolase (FBA), EC 4.1.2.13
   D-Fructose 1,6-bisphosphate ⇌ Dihydroxyacetone phosphate + Glyceraldehyde 3-phosphate  (cytosol)
   Genes: WP_041396962.1

10. Triose-phosphate isomerase (TPI), EC 5.3.1.1
   Dihydroxyacetone phosphate ⇌ Glyceraldehyde 3-phosphate  (cytosol)
   Genes: WP_014455672.1 or WP_014455673.1

11. Glyceraldehyde-3-phosphate dehydrogenase (GAPD), EC 1.2.1.59
   Glyceraldehyde 3-phosphate + NAD+ + Phosphate ⇌ 3-Phospho-D-glyceroyl phosphate + H+ + NADH  (cytosol)
   Genes: WP_014455674.1

12. Glyceraldehyde-3-phosphate dehydrogenase (NAD(P)+) (phosphorylating) (GAPDi_nadp), EC 1.2.1.59
   3-Phospho-D-glyceroyl phosphate + H+ + NADPH → Glyceraldehyde 3-phosphate + NADP+ + Phosphate  (cytosol)
   Genes: WP_014455674.1

13. Phosphoglycerate kinase (PGK), EC 2.7.2.3
   3-Phospho-D-glycerate + ATP ⇌ 3-Phospho-D-glyceroyl phosphate + ADP  (cytosol)
   Genes: WP_014455673.1

14. Phosphofructokinase (ppi-dependent (PFK_ppi), EC 2.7.1.90
   D-Fructose 6-phosphate + Diphosphate → D-Fructose 1,6-bisphosphate + H+ + Phosphate  (cytosol)
   Genes: WP_014455241.1

15. Glucose-6-phosphate isomerase (PGI), EC 5.3.1.9
   D-Glucose 6-phosphate ⇌ D-Fructose 6-phosphate  (cytosol)
   Genes: WP_014454297.1

16. Glycine-cleavage complex (GCCc), EC 1.8.1.4
   NAD+ + Dihydrolipolprotein → H+ + NADH + Lipoylprotein  (cytosol)
   Genes: WP_014455840.1

17. Hexokinase (D-glucose:ATP) (HEX1), EC 2.7.1.2
   ATP + D-Glucose → ADP + D-Glucose 6-phosphate + H+  (cytosol)
   Genes: WP_014454232.1 or WP_014454803.1 or WP_014455341.1 or WP_014456824.1

18. Phosphoglycerate mutase (PGM), EC 5.4.2.12
   D-Glycerate 2-phosphate ⇌ 3-Phospho-D-glycerate  (cytosol)
   Genes: WP_014454626.1 or WP_014456357.1 or WP_014456761.1

19. 1,4-alpha-glucan branching enzyme (glycogen -> bglycogen) (GLBRAN2), EC 2.4.1.18
   Glycogen → Branching glycogen  (cytosol)
   Genes: WP_014455072.1

20. Glycogen phosphorylase (GLCP2), EC 2.4.1.1
   Branching glycogen + Phosphate → D-Glucose 1-phosphate  (cytosol)
   Genes: WP_014454790.1

21. Glucose-1-phosphate adenylyltransferase (GLGC), EC 2.7.7.27
   ATP + D-Glucose 1-phosphate + H+ → ADPglucose + Diphosphate  (cytosol)
   Genes: WP_014454366.1 or WP_014454878.1

22. Glycogen synthase (ADPGlc) (GLCS1), EC 2.4.1.21
   ADPglucose → ADP + Glycogen + H+  (cytosol)
   Genes: WP_052318050.1

23. Glycogen phosphorylase (GLCP)
   Glycogen + Phosphate → D-Glucose 1-phosphate  (cytosol)
   Genes: WP_014454790.1 or WP_014455072.1 or WP_083849399.1

24. Glycogen debranching enzyme (bglycogen -> glycogen) (GLDBRAN2), EC 2.4.1.18
   Branching glycogen → Glycogen  (cytosol)
   Genes: WP_014456071.1